MapMan bin: Protein modification > phosphorylation > protein kinase (BUD32)
Species: Brassica rapa
Database: MapMan bin assignment (PLAZA 5.0)
Identifier: 18.4.9
Parent bin: Protein modification > phosphorylation

Genes assigned to this bin (1):
- BraA06t26586Z
